UDP-alpha-D-xylose biosynthesis in Silvibacterium bohemicum

Class: Nucleotide-sugar biosynthesis. Proteins placed by automatic annotation (unreviewed entries).

Other members. Genes: HNQ77_004651 (A0A841JZ85)
